Citrate cycle (TCA cycle) - Terricaulis silvestris
KEGG pathway tsv00020
Organism: Terricaulis silvestris (Prokaryotes > Bacteria > Alphaproteobacteria > Terricaulis)
Projected from a reference pathway through KEGG orthologs, so not all of it need apply to this organism.
Class: Metabolism > Carbohydrate metabolism

Citrate cycle (TCA cycle, Krebs cycle) (module M00009, complete in this genome)
1. Acetyl-CoA + Oxaloacetate <=> Citrate. Citrate + CoA <=> Acetyl-CoA + H2O + Oxaloacetate (R00351, EC 2.3.3.1). Catalysed by citrate synthase: gltA (DSM104635_02042).
2. Citrate <=> Isocitrate. Citrate <=> cis-Aconitate + H2O (R01325, EC 4.2.1.3). Catalysed by aconitate hydratase A / 2-methylisocitrate dehydratase: acnA (DSM104635_02227). Then: Isocitrate <=> cis-Aconitate + H2O (R01900, EC 4.2.1.3). Catalysed by aconitate hydratase A / 2-methylisocitrate dehydratase: acnA. Alternatively: Citrate <=> Isocitrate (R01324, EC 4.2.1.3). Catalysed by aconitate hydratase A / 2-methylisocitrate dehydratase: acnA.
3. Isocitrate => 2-Oxoglutarate. Isocitrate + NADP+ <=> Oxalosuccinate + NADPH + H+ (R01899, EC 1.1.1.42). Catalysed by isocitrate dehydrogenase: icd (DSM104635_02490). Then: Oxalosuccinate <=> 2-Oxoglutarate + CO2 (R00268, EC 1.1.1.42). Catalysed by isocitrate dehydrogenase: icd. Alternatively: Isocitrate + NADP+ <=> 2-Oxoglutarate + CO2 + NADPH + H+ (R00267, EC 1.1.1.42). Catalysed by isocitrate dehydrogenase: icd.
4. 2-Oxoglutarate + Enzyme N6-(lipoyl)lysine => [Dihydrolipoyllysine-residue succinyltransferase] S-succinyldihydrolipoyllysine. 2-Oxoglutarate + Thiamin diphosphate <=> 3-Carboxy-1-hydroxypropyl-ThPP + CO2 (R00621, EC 1.2.4.2). Catalysed by 2-oxoglutarate dehydrogenase E1 component: sucA (DSM104635_03793). Then: 3-Carboxy-1-hydroxypropyl-ThPP + Enzyme N6-(lipoyl)lysine <=> [Dihydrolipoyllysine-residue succinyltransferase] S-succinyldihydrolipoyllysine + Thiamin diphosphate (R03316, EC 1.2.4.2). Catalysed by 2-oxoglutarate dehydrogenase E1 component: sucA. Alternatively: 2-Oxoglutarate + Enzyme N6-(lipoyl)lysine <=> [Dihydrolipoyllysine-residue succinyltransferase] S-succinyldihydrolipoyllysine + CO2 (R01700, EC 1.2.4.2). Catalysed by 2-oxoglutarate dehydrogenase E1 component: sucA.
5. [Dihydrolipoyllysine-residue succinyltransferase] S-succinyldihydrolipoyllysine <=> Succinyl-CoA + Enzyme N6-(dihydrolipoyl)lysine. Succinyl-CoA + Enzyme N6-(dihydrolipoyl)lysine <=> CoA + [Dihydrolipoyllysine-residue succinyltransferase] S-succinyldihydrolipoyllysine (R02570, EC 2.3.1.61). Catalysed by 2-oxoglutarate dehydrogenase E2 component (dihydrolipoamide succinyltransferase): sucB_1 (DSM104635_00662), sucB_2 (DSM104635_03791).
6. Enzyme N6-(dihydrolipoyl)lysine <=> Enzyme N6-(lipoyl)lysine. Enzyme N6-(dihydrolipoyl)lysine + NAD+ <=> Enzyme N6-(lipoyl)lysine + NADH + H+ (R07618, EC 1.8.1.4). Catalysed by dihydrolipoyl dehydrogenase: lpd (DSM104635_02001), lpd3 (DSM104635_03785).
- Alternative to steps 4-5: 2-Oxoglutarate <=> Succinyl-CoA. 2 Reduced ferredoxin + Succinyl-CoA + CO2 + 2 H+ <=> 2 Oxidized ferredoxin + 2-Oxoglutarate + CoA (R01197, EC 1.2.7.11, 1.2.7.3). Catalysed by 2-oxoglutarate/2-oxoacid ferredoxin oxidoreductase subunit alpha: korA (DSM104635_00267); 2-oxoglutarate/2-oxoacid ferredoxin oxidoreductase subunit beta: korB (DSM104635_00270).
7. Succinyl-CoA <=> Succinate. ATP + Succinate + CoA <=> ADP + Orthophosphate + Succinyl-CoA (R00405, EC 6.2.1.5). Catalysed by succinyl-CoA synthetase alpha subunit: sucD_1 (DSM104635_00484), sucD_2 (DSM104635_03795); succinyl-CoA synthetase beta subunit: sucC_1 (DSM104635_00485), sucC_2 (DSM104635_03803).
8. Succinate <=> Fumarate. Quinone + Succinate <=> Hydroquinone + Fumarate (R02164, EC 1.3.5.1). Catalysed by succinate dehydrogenase flavoprotein subunit: sdhA (DSM104635_00258); succinate dehydrogenase iron-sulfur subunit: sdhB (DSM104635_03605); succinate dehydrogenase cytochrome b subunit: sdhC (DSM104635_00256); succinate dehydrogenase membrane anchor subunit: DSM104635_00257.
9. Fumarate <=> (S)-Malate. (S)-Malate <=> Fumarate + H2O (R01082, EC 4.2.1.2). Catalysed by fumarate hydratase, class II: fumC (DSM104635_02777).
10. (S)-Malate <=> Oxaloacetate. (S)-Malate + NAD+ <=> Oxaloacetate + NADH + H+ (R00342, EC 1.1.1.37). Catalysed by malate dehydrogenase: mdh (DSM104635_03812).

Pyruvate oxidation, pyruvate => acetyl-CoA (module M00307, complete in this genome)
1. Pyruvate + Thiamin diphosphate => 2-(alpha-Hydroxyethyl)thiamine diphosphate. Pyruvate + Thiamin diphosphate <=> 2-(alpha-Hydroxyethyl)thiamine diphosphate + CO2 (R00014, EC 1.2.4.1). Catalysed by pyruvate dehydrogenase E1 component subunit alpha: acoA_2 (DSM104635_02014); pyruvate dehydrogenase E1 component subunit beta: bfmBAB (DSM104635_02011).
2. 2-(alpha-Hydroxyethyl)thiamine diphosphate + Enzyme N6-(lipoyl)lysine <=> [Dihydrolipoyllysine-residue acetyltransferase] S-acetyldihydrolipoyllysine + Thiamin diphosphate (R03270, EC 1.2.4.1). Catalysed by pyruvate dehydrogenase E1 component subunit alpha: acoA_2; pyruvate dehydrogenase E1 component subunit beta: bfmBAB.
3. [Dihydrolipoyllysine-residue acetyltransferase] S-acetyldihydrolipoyllysine <=> Acetyl-CoA + Enzyme N6-(dihydrolipoyl)lysine. Acetyl-CoA + Enzyme N6-(dihydrolipoyl)lysine <=> CoA + [Dihydrolipoyllysine-residue acetyltransferase] S-acetyldihydrolipoyllysine (R02569, EC 2.3.1.12). Catalysed by pyruvate dehydrogenase E2 component (dihydrolipoyllysine-residue acetyltransferase): pdhC_1 (DSM104635_00581), pdhC_2 (DSM104635_02006).
- Alternative to steps 1-3: Pyruvate => Acetyl-CoA. Pyruvate + CoA + NAD+ <=> Acetyl-CoA + CO2 + NADH + H+ (R00209, EC 1.2.1.104). Catalysed by pyruvate dehydrogenase E1 component subunit alpha: acoA_2; pyruvate dehydrogenase E1 component subunit beta: bfmBAB; dihydrolipoyl dehydrogenase: lpd, lpd3; pyruvate dehydrogenase E2 component (dihydrolipoyllysine-residue acetyltransferase): pdhC_1, pdhC_2. Alternatively: 2 Reduced ferredoxin + Acetyl-CoA + CO2 + 2 H+ <=> 2 Oxidized ferredoxin + Pyruvate + CoA (R01196, EC 1.2.7.11). Catalysed by 2-oxoglutarate/2-oxoacid ferredoxin oxidoreductase subunit alpha: korA; 2-oxoglutarate/2-oxoacid ferredoxin oxidoreductase subunit beta: korB.
4. Enzyme N6-(dihydrolipoyl)lysine <=> Enzyme N6-(lipoyl)lysine. Reaction R07618 (lpd, lpd3), as in step 6 of module M00009.

Further reactions
- Oxaloacetate => Phosphoenolpyruvate. GTP + Oxaloacetate <=> GDP + Phosphoenolpyruvate + CO2 (R00431, EC 4.1.1.32). Catalysed by phosphoenolpyruvate carboxykinase (GTP): pckG (DSM104635_03916).
- Oxaloacetate => Phosphoenolpyruvate. ITP + Oxaloacetate <=> IDP + Phosphoenolpyruvate + CO2 (R00726, EC 4.1.1.32). Catalysed by phosphoenolpyruvate carboxykinase (GTP): pckG.

Modules complete in this genome
- Citrate cycle, first carbon oxidation, oxaloacetate => 2-oxoglutarate (M00010)
- Citrate cycle, second carbon oxidation, 2-oxoglutarate => oxaloacetate (M00011)
- Gluconeogenesis, oxaloacetate => fructose-6P (M00003)
- Citrate cycle (TCA cycle, Krebs cycle) (M00009)
- Pyruvate oxidation, pyruvate => acetyl-CoA (M00307)
